Selenocysteinyl-tRNA(Sec) biosynthesis in Neisseria canis

Class: Aminoacyl-tRNA biosynthesis. Proteins placed by automatic annotation (unreviewed entries).

Sub-pathway: L-seryl-tRNA(Sec) from L-serine and tRNA(Sec)
Step 1 of 1: serine--tRNA ligase (EC 6.1.1.11). Genes: serS (NCTC10296_01980, A0A1X3CXQ8)
  tRNA(Sec) + L-serine + ATP = L-seryl-tRNA(Sec) + AMP + diphosphate + H(+) [RHEA:42580]
  tRNA(Ser) + L-serine + ATP = L-seryl-tRNA(Ser) + AMP + diphosphate + H(+) [RHEA:12292]
